MapMan bin: gluconeogenesis / glyoxylate cycle;lipid metabolism > FA synthesis and FA elongation
Species: Chlamydomonas reinhardtii
Database: MapMan bin assignment (MapMan 3, JGI v5.5)
Parent bin: gluconeogenesis / glyoxylate cycle;lipid metabolism
Child terms with annotated genes: gluconeogenesis / glyoxylate cycle;lipid metabolism > FA synthesis and FA elongation > acyl CoA ligase (1)

gluconeogenesis / glyoxylate cycle;lipid metabolism > FA synthesis and FA elongation > acyl CoA ligase (1):
- CHLRE_03g211745v5 (uncharacterized protein)
